A KEGG organism pathway
Organism: Citrobacter tructae (Prokaryotes > Bacteria > Enterobacteria > Citrobacter)
Projected from a reference pathway through KEGG orthologs, so not all of it need apply to this organism.
Only part of this genome's gene assignments is listed here.

Reactions
- L-Tyrosine => L-Tyrosyl-tRNA(Tyr). ATP + L-Tyrosine + tRNA(Tyr) <=> AMP + Diphosphate + L-Tyrosyl-tRNA(Tyr) (R02918, EC 6.1.1.1). Catalysed by tyrosyl-tRNA synthetase: tyrS (E4Z61_04520).
- L-Alanine => L-Alanyl-tRNA. ATP + L-Alanine + tRNA(Ala) <=> AMP + Diphosphate + L-Alanyl-tRNA (R03038, EC 6.1.1.7). Catalysed by alanyl-tRNA synthetase: alaS (E4Z61_22040).
- L-Arginine => L-Arginyl-tRNA(Arg). ATP + L-Arginine + tRNA(Arg) <=> AMP + Diphosphate + L-Arginyl-tRNA(Arg) (R03646, EC 6.1.1.19). Catalysed by arginyl-tRNA synthetase: argS (E4Z61_07770).
- L-Asparagine => L-Asparaginyl-tRNA(Asn). ATP + L-Asparagine + tRNA(Asn) <=> AMP + Diphosphate + L-Asparaginyl-tRNA(Asn) (R03648, EC 6.1.1.22). Catalysed by asparaginyl-tRNA synthetase: asnS (E4Z61_09125).
- L-Cysteine => L-Cysteinyl-tRNA(Cys). ATP + L-Cysteine + tRNA(Cys) <=> AMP + Diphosphate + L-Cysteinyl-tRNA(Cys) (R03650, EC 6.1.1.16). Catalysed by cysteinyl-tRNA synthetase: cysS (E4Z61_10955).
- L-Glutamine => Glutaminyl-tRNA. ATP + L-Glutamine + tRNA(Gln) <=> AMP + Diphosphate + Glutaminyl-tRNA (R03652, EC 6.1.1.18). Catalysed by glutaminyl-tRNA synthetase: glnS (E4Z61_10235).
- Glycine => Glycyl-tRNA(Gly). ATP + Glycine + tRNA(Gly) <=> AMP + Diphosphate + Glycyl-tRNA(Gly) (R03654, EC 6.1.1.14). Catalysed by glycyl-tRNA synthetase alpha chain: glyQ (E4Z61_17910); glycyl-tRNA synthetase beta chain: glyS (E4Z61_17915).
- L-Histidine => L-Histidyl-tRNA(His). ATP + L-Histidine + tRNA(His) <=> AMP + Diphosphate + L-Histidyl-tRNA(His) (R03655, EC 6.1.1.21). Catalysed by histidyl-tRNA synthetase: hisS (E4Z61_19955), E4Z61_19960, hisS (E4Z61_23265).
- L-Isoleucine => L-Isoleucyl-tRNA(Ile). ATP + L-Isoleucine + tRNA(Ile) <=> AMP + Diphosphate + L-Isoleucyl-tRNA(Ile) (R03656, EC 6.1.1.5). Catalysed by isoleucyl-tRNA synthetase: ileS (E4Z61_13455).
- L-Leucine => L-Leucyl-tRNA. ATP + L-Leucine + tRNA(Leu) <=> AMP + Diphosphate + L-Leucyl-tRNA (R03657, EC 6.1.1.4). Catalysed by leucyl-tRNA synthetase: leuS (E4Z61_10365).
- L-Lysine => L-Lysyl-tRNA. ATP + L-Lysine + tRNA(Lys) <=> AMP + Diphosphate + L-Lysyl-tRNA (R03658, EC 6.1.1.6). Catalysed by lysyl-tRNA synthetase, class II: lysS (E4Z61_21120).
- L-Methionine => L-Methionyl-tRNA. ATP + L-Methionine + tRNA(Met) <=> AMP + Diphosphate + L-Methionyl-tRNA (R03659, EC 6.1.1.10). Catalysed by methionyl-tRNA synthetase: metG (E4Z61_02120).
- L-Methionyl-tRNA + 10-Formyltetrahydrofolate <=> Tetrahydrofolate + N-Formylmethionyl-tRNA (R03940, EC 2.1.2.9). Catalysed by methionyl-tRNA formyltransferase: E4Z61_19110.
- L-Phenylalanine => L-Phenylalanyl-tRNA(Phe). ATP + L-Phenylalanine + tRNA(Phe) <=> AMP + Diphosphate + L-Phenylalanyl-tRNA(Phe) (R03660, EC 6.1.1.20). Catalysed by phenylalanyl-tRNA synthetase alpha chain: pheS (E4Z61_03850); phenylalanyl-tRNA synthetase beta chain: pheT (E4Z61_03855).
- L-Proline => L-Prolyl-tRNA(Pro). ATP + L-Proline + tRNA(Pro) <=> AMP + Diphosphate + L-Prolyl-tRNA(Pro) (R03661, EC 6.1.1.15). Catalysed by prolyl-tRNA synthetase: proS (E4Z61_12595).
- L-Serine => L-Seryl-tRNA(Ser). ATP + L-Serine + tRNA(Ser) <=> AMP + Diphosphate + L-Seryl-tRNA(Ser) (R03662, EC 6.1.1.11). Catalysed by seryl-tRNA synthetase: serS (E4Z61_09330).
- L-Threonine => L-Threonyl-tRNA(Thr). ATP + L-Threonine + tRNA(Thr) <=> AMP + Diphosphate + L-Threonyl-tRNA(Thr) (R03663, EC 6.1.1.3). Catalysed by threonyl-tRNA synthetase: thrS (E4Z61_03825).
- L-Tryptophan => L-Tryptophanyl-tRNA(Trp). ATP + L-Tryptophan + tRNA(Trp) <=> AMP + Diphosphate + L-Tryptophanyl-tRNA(Trp) (R03664, EC 6.1.1.2). Catalysed by tryptophanyl-tRNA synthetase: trpS (E4Z61_04340), trpS (E4Z61_18705).
- L-Valine => L-Valyl-tRNA(Val). ATP + L-Valine + tRNA(Val) <=> AMP + Diphosphate + L-Valyl-tRNA(Val) (R03665, EC 6.1.1.9). Catalysed by valyl-tRNA synthetase: E4Z61_14120.
- L-Aspartate => L-Aspartyl-tRNA(Asp). tRNA(Asp) + L-Aspartate + ATP <=> L-Aspartyl-tRNA(Asp) + Diphosphate + AMP (R05577, EC 6.1.1.12). Catalysed by aspartyl-tRNA synthetase: aspS (E4Z61_07725).
- L-Glutamate => L-Glutamyl-tRNA(Glu). tRNA(Glu) + L-Glutamate + ATP <=> L-Glutamyl-tRNA(Glu) + Diphosphate + AMP (R05578, EC 6.1.1.17). Catalysed by glutamyl-tRNA synthetase: gltX (E4Z61_23745).
- L-Serine => L-Seryl-tRNA(Sec). ATP + L-Serine + tRNA(Sec) <=> AMP + Diphosphate + L-Seryl-tRNA(Sec) (R08218, EC 6.1.1.11). Catalysed by seryl-tRNA synthetase: serS.
- L-Seryl-tRNA(Sec) => L-Selenocysteinyl-tRNA(Sec). L-Seryl-tRNA(Sec) + Selenophosphoric acid <=> L-Selenocysteinyl-tRNA(Sec) + Orthophosphate (R08219, EC 2.9.1.1). Catalysed by L-seryl-tRNA(Ser) seleniumtransferase: E4Z61_14265, E4Z61_17755.

Other genes on the map
- E4Z61_16860: tRNA-Asp [K14221]
- E4Z61_07975: tRNA-Cys [K14222]
- E4Z61_06680: tRNA-Tyr [K14236]
- E4Z61_15810: tRNA-Tyr [K14236]
- E4Z61_17440: tRNA-Sec [K14238]

This pathway is Aminoacyl-tRNA biosynthesis - Citrobacter tructae.
KEGG pathway citz00970
Class: Genetic Information Processing > Translation
